# Cobalamin transport and metabolism - Corynebacterium suranareeae
KEGG pathway csur04980
Organism: Corynebacterium suranareeae (Prokaryotes > Bacteria > Actinomycetota > Corynebacterium)
Derived from the reference map by orthology, which does not show that the pathway is active here.
Class: Organismal Systems > Digestive system

Interactions and regulation (reference wiring, genes placed by orthology)
- Key: -> activation, -| inhibition, => induced expression, =| repressed expression, --- binding, -+- dissociation, ..> indirect effect, -/- lost interaction, ... state change.
- cobA -> Cob(II)alamin (binding/association)

Genes
- cobA (N24_2637): cob(I)yrinic acid a,c-diamide adenosyltransferase CobA [K00798; EC 2.5.1.17]
- metH (N24_1598): 5-methyltetrahydrofolate--homocysteine methyltransferase [K00548; EC 2.1.1.13]
